One subsystem of EMBL GEMs Neomegalonema perideroedes DSM 15528, a genome-scale metabolic model of Neomegalonema perideroedes DSM 15528: 6 reactions and 4 genes.
The model file names no subsystems; reactions are grouped by the subsystem or pathway that their identifiers have in BiGG, VMH, KEGG or MetaCyc, so a group may be only a fragment of its pathway.

- ATP + Deamino-NAD+ + L-Glutamine + H2O → AMP + L-Glutamate + H+ + NAD+ + Diphosphate in the cytosol. Nicotinate-mononucleotide adenylyltransferase (EC 6.3.5.1), encoded by WP_018632217.1.
- ATP + Nicotinate D-ribonucleoside → ADP + H+ + Nicotinate D-ribonucleotide in the cytosol. Nicotinate D-ribonucleotide synthase (ATP) (EC 2.7.1.173), encoded by WP_018631936.1.
- H2O + NMN → Phosphate + N Ribosylnicotinamide C11H15N2O5 in the cytosol. Nicotinamide ribonucleotide phosphohydrolase (EC 3.1.3.5), encoded by WP_018631936.1.
- Phosphate + N Ribosylnicotinamide C11H15N2O5 ⇌ H+ + Nicotinamide + Alpha-D-Ribose 1-phosphate in the cytosol. Purine nucleoside phosphorylase (EC 2.4.2.1), encoded by WP_026310385.1.
- H+ + Nicotinamide + 5-Phospho-alpha-D-ribose 1-diphosphate → NMN + Diphosphate in the cytosol. NMN synthetase (EC 2.4.2.12), encoded by WP_018631965.1.
- H+ + Nicotinate + Alpha-D-Ribose 1-phosphate → Phosphate + Nicotinate D-ribonucleoside in the cytosol. Nucleotide phosphatase (EC 2.4.2.1), encoded by WP_026310385.1.

Subsystem: NAD Metabolism